One subsystem of EMBL GEMs Chrysiogenes arsenatis DSM 11915, a genome-scale metabolic model of Chrysiogenes arsenatis DSM 11915: 8 reactions and 9 genes.
The model file names no subsystems; reactions are grouped by the subsystem or pathway that their identifiers have in BiGG, VMH, KEGG or MetaCyc, so a group may be only a fragment of its pathway.

1. Cytochrome oxidase bd (ubiquinol-8: 2 protons) (periplasm)
   2 H+ [cytosol] + 0.5 O2 [cytosol] + Ubiquinol-8 [cytosol] -> H2O [cytosol] + Ubiquinone-8 [cytosol] + 2 H+ [periplasm]
   Genes: WP_027389113.1 and WP_034763505.1

2. NADH dehydrogenase (ubiquinone-8 )
   H+ + NADH + Ubiquinone-8 -> NAD+ + Ubiquinol-8  (cytosol)
   Genes: WP_051321508.1

3. NAD transhydrogenase, EC 1.6.1.3
   NAD+ + NADPH -> NADH + NADP+  (cytosol)
   Genes: WP_084417530.1

4. QRr
   H+ + NADPH + Ubiquinone -> NADP+ + Ubiquinol  (cytosol)
   Genes: WP_027388986.1

5. Thioredoxin reductase (NADPH), EC 1.8.1.9
   H+ + NADPH + Oxidized thioredoxin -> NADP+ + Reduced thioredoxin  (cytosol)
   Genes: WP_051321258.1 or WP_084417636.1 or (WP_027389051.1 and WP_084417636.1)

6. Cytochrome oxidase bd (menaquinol-8: 2 protons) (periplasm)
   2 H+ [cytosol] + Menaquinol 8 [cytosol] + 0.5 O2 [cytosol] -> H2O [cytosol] + Menaquinone 8 [cytosol] + 2 H+ [periplasm]
   Genes: WP_027389113.1 and WP_034763505.1

7. NADH dehydrogenase (menaquinone-8 & 0 protons)
   H+ + Menaquinone 8 + NADH -> Menaquinol 8 + NAD+  (cytosol)
   Genes: WP_027389865.1

8. NADPH Quinone Reductase (Menaquinone-8)
   H+ + Menaquinone 8 + NADPH -> Menaquinol 8 + NADP+  (cytosol)
   Genes: WP_027389865.1

Genes: WP_027389113.1, WP_034763505.1, WP_027389865.1, WP_051321508.1, WP_084417530.1, WP_027388986.1, WP_051321258.1, WP_084417636.1, WP_027389051.1

Subsystem: Oxidative Phosphorylation